Pathway: Sulfur metabolism - Agromyces aureus
KEGG pathway agy00920
Organism: Agromyces aureus (Prokaryotes > Bacteria > Actinomycetota > Agromyces)
Projected from a reference pathway through KEGG orthologs, so not all of it need apply to this organism.
Class: Metabolism > Energy metabolism

[Cysteine biosynthesis, serine => cysteine (module M00021, complete in this genome)]
Step 1: L-Serine => O-Acetyl-L-serine. L-Serine + Acetyl-CoA <=> O-Acetyl-L-serine + CoA (R00586, EC 2.3.1.30). Catalysed by serine O-acetyltransferase: ATC03_13590.
Step 2: O-Acetyl-L-serine + Hydrogen sulfide => L-Cysteine. O-Acetyl-L-serine + Hydrogen sulfide <=> L-Cysteine + Acetate (R00897, EC 2.5.1.47). Catalysed by cysteine synthase: ATC03_13585.

[Assimilatory sulfate reduction, sulfate => H2S (module M00176, partly present)]
Step 1: Sulfate <=> Adenylyl sulfate. ATP + Sulfate <=> Diphosphate + Adenylyl sulfate (R00529, EC 2.7.7.4). Catalysed by sulfate adenylyltransferase subunit 1: ATC03_19020; sulfate adenylyltransferase subunit 2: ATC03_19015.
Step 2: Adenylyl sulfate => 3'-Phosphoadenylyl sulfate. Reaction R00509. No gene is listed for this step.
Step 3: 3'-Phosphoadenylyl sulfate => Sulfite. Thioredoxin + 3'-Phosphoadenylyl sulfate <=> Thioredoxin disulfide + Sulfite + Adenosine 3',5'-bisphosphate (R02021, EC 1.8.4.8). Catalysed by phosphoadenosine phosphosulfate reductase: ATC03_19010.
Step 4: Sulfite <=> Hydrogen sulfide. Hydrogen sulfide + 6 Oxidized ferredoxin + 3 H2O <=> Sulfite + 6 Reduced ferredoxin + 6 H+ (R00859, EC 1.8.7.1). Catalysed by sulfite reductase (ferredoxin): ATC03_19005.

[Further reactions]
* O-Succinyl-L-homoserine + Hydrogen sulfide => Succinate + L-Homocysteine. O-Succinyl-L-homoserine + Hydrogen sulfide <=> L-Homocysteine + Succinate (R01288, EC 2.5.1.48). Catalysed by cystathionine gamma-synthase: ATC03_03385, ATC03_04900.
* Thiosulfate => Sulfite. Thiosulfate + Cyanide ion <=> Sulfite + Thiocyanate (R01931, EC 2.8.1.1). Catalysed by thiosulfate/3-mercaptopyruvate sulfurtransferase: ATC03_09275, ATC03_17095.
* L-Homoserine => O-Succinyl-L-homoserine. Succinyl-CoA + L-Homoserine <=> CoA + O-Succinyl-L-homoserine (R01777, EC 2.3.1.46). Catalysed by homoserine O-acetyltransferase/O-succinyltransferase: ATC03_13760.
* Alkanesulfonate => Sulfite. Alkanesulfonate + Reduced FMN + Oxygen <=> Aldehyde + FMN + Sulfite + H2O (R07210, EC 1.14.14.5). Catalysed by FMN reductase: ATC03_06945, ATC03_12945; alkanesulfonate monooxygenase: ATC03_00310.
* Methanesulfonic acid => Sulfite. Methanesulfonic acid + Reduced FMN + Oxygen <=> FMN + Sulfite + H2O + Formaldehyde (R10206, EC 1.14.14.34, 1.14.14.5). Catalysed by FMN reductase: ATC03_06945, ATC03_12945; alkanesulfonate monooxygenase: ATC03_00310.

[Other genes on the map]
* ATC03_18570: ABC transporter substrate-binding protein [K15553]
* ATC03_18575: nitrate ABC transporter permease [K15554]
* ATC03_18565: ABC transporter [K15555; EC 7.6.2.14]

[Modules complete in this genome]
* Cysteine biosynthesis, serine => cysteine (M00021)
